Organism: Zea mays
Source: MapMan bin assignment (PLAZA 5.0)

Genes assigned to this bin (1):
- LOC103630598 (pollen-specific leucine-rich repeat extensin-like protein 3)

MapMan bin: RNA processing > RNA 3'-end processing > mRNA polyadenylation > Cleavage Stimulatory Factor (CstF) complex > component ESP1
Identifier: 16.3.1.3.4
Parent bin: RNA processing > RNA 3'-end processing > mRNA polyadenylation > Cleavage Stimulatory Factor (CstF) complex
